Pentose phosphate pathway - Petrocella atlantisensis
KEGG pathway cbar00030
Organism: Petrocella atlantisensis (Prokaryotes > Bacteria > Clostridia > Petrocella)
Genes are placed on KEGG's reference pathway by orthology. The organism may not use every step.
Class: Metabolism > Carbohydrate metabolism

Pentose phosphate pathway, non-oxidative phase, fructose-6P => ribose-5P (module M00007, complete in this genome):
(1) D-Fructose 6-phosphate + D-Glyceraldehyde 3-phosphate <=> D-Erythrose 4-phosphate + D-Xylulose 5-phosphate (R01067, EC 2.2.1.1). Catalysed by transketolase: tktA (PATL70BA_1003), PATL70BA_2990, PATL70BA_2991.
(2) D-Erythrose 4-phosphate + D-Fructose 6-phosphate <=> Sedoheptulose 7-phosphate + D-Glyceraldehyde 3-phosphate. Sedoheptulose 7-phosphate + D-Glyceraldehyde 3-phosphate <=> D-Erythrose 4-phosphate + D-Fructose 6-phosphate (R08575, EC 2.2.1.2). Catalysed by transaldolase: tal (PATL70BA_0660), tal (PATL70BA_2414).
(3) Sedoheptulose 7-phosphate + D-Glyceraldehyde 3-phosphate <=> D-Ribose 5-phosphate + D-Xylulose 5-phosphate (R01641, EC 2.2.1.1). Catalysed by transketolase: tktA, PATL70BA_2990, PATL70BA_2991.
(4) D-Xylulose 5-phosphate <=> D-Ribulose 5-phosphate. D-Ribulose 5-phosphate <=> D-Xylulose 5-phosphate (R01529, EC 5.1.3.1). Catalysed by ribulose-phosphate 3-epimerase: rpe (PATL70BA_0034), PATL70BA_0326.
(5) D-Ribulose 5-phosphate <=> D-Ribose 5-phosphate. D-Ribose 5-phosphate <=> D-Ribulose 5-phosphate (R01056, EC 5.3.1.6). Catalysed by ribose 5-phosphate isomerase B: rpiB (PATL70BA_1985).

Pentose phosphate pathway (Pentose phosphate cycle) (module M00004, partly present):
(1) beta-D-Glucose 6-phosphate => D-Glucono-1,5-lactone 6-phosphate. beta-D-Glucose 6-phosphate + NADP+ <=> D-Glucono-1,5-lactone 6-phosphate + NADPH + H+ (R02736, EC 1.1.1.363, 1.1.1.49). Catalysed by glucose-6-phosphate 1-dehydrogenase: zwf (PATL70BA_3256). Alternatively: beta-D-Glucose 6-phosphate + NAD+ <=> D-Glucono-1,5-lactone 6-phosphate + NADH + H+ (R10907, EC 1.1.1.363). Catalysed by glucose-6-phosphate 1-dehydrogenase: zwf.
(2) D-Glucono-1,5-lactone 6-phosphate => 6-Phospho-D-gluconate. Reaction R02035. No gene is listed for this step.
(3) 6-Phospho-D-gluconate => D-Ribulose 5-phosphate. 6-Phospho-D-gluconate + NADP+ <=> D-Ribulose 5-phosphate + CO2 + NADPH + H+ (R01528, EC 1.1.1.44). Catalysed by 6-phosphogluconate dehydrogenase: gndA (PATL70BA_2077), yqeC (PATL70BA_3255). Alternatively: 6-Phospho-D-gluconate + NAD+ <=> D-Ribulose 5-phosphate + CO2 + NADH + H+ (R10221, EC 1.1.1.343). Catalysed by 6-phosphogluconate dehydrogenase: gndA, yqeC.
(4) D-Ribulose 5-phosphate <=> D-Xylulose 5-phosphate. Reaction R01529 (rpe, PATL70BA_0326), as in step 4 of module M00007.
(5) From the product of step 3: D-Ribulose 5-phosphate <=> D-Ribose 5-phosphate. Reaction R01056 (rpiB), as in step 5 of module M00007.
(6) D-Ribose 5-phosphate + D-Xylulose 5-phosphate <=> Sedoheptulose 7-phosphate + D-Glyceraldehyde 3-phosphate. Reaction R01641 (tktA, PATL70BA_2990, PATL70BA_2991), as in step 3 of module M00007.
(7) Sedoheptulose 7-phosphate + D-Glyceraldehyde 3-phosphate <=> D-Erythrose 4-phosphate + D-Fructose 6-phosphate. Reaction R08575 (tal), as in step 2 of module M00007.
(8) D-Erythrose 4-phosphate + D-Xylulose 5-phosphate <=> D-Fructose 6-phosphate + D-Glyceraldehyde 3-phosphate. Reaction R01067 (tktA, PATL70BA_2990, PATL70BA_2991), as in step 1 of module M00007.
(9) D-Fructose 6-phosphate <=> alpha-D-Glucose 6-phosphate. alpha-D-Glucose 6-phosphate <=> D-Fructose 6-phosphate (R13199, EC 5.3.1.9). Catalysed by glucose-6-phosphate isomerase: pgi (PATL70BA_1896).
(10) alpha-D-Glucose 6-phosphate <=> beta-D-Glucose 6-phosphate (R02739, EC 5.3.1.9). Catalysed by glucose-6-phosphate isomerase: pgi.

Formaldehyde assimilation, ribulose monophosphate pathway (module M00345, partly present):
(1) D-Ribulose 5-phosphate + Formaldehyde <=> D-arabino-Hex-3-ulose 6-phosphate. Reaction R05338. No gene is listed for this step.
(2) D-arabino-Hex-3-ulose 6-phosphate <=> D-Fructose 6-phosphate. Reaction R05339. No gene is listed for this step.
(3) D-Fructose 6-phosphate => D-Fructose 1,6-bisphosphate. ATP + D-Fructose 6-phosphate <=> ADP + D-Fructose 1,6-bisphosphate (R00756, EC 2.7.1.11). Catalysed by 6-phosphofructokinase 1: pfkA (PATL70BA_0705); ATP-dependent phosphofructokinase / diphosphate-dependent phosphofructokinase: pfp (PATL70BA_0556), pfkA (PATL70BA_1700), pfp (PATL70BA_3271).
(4) D-Fructose 1,6-bisphosphate <=> D-Glyceraldehyde 3-phosphate. D-Fructose 1,6-bisphosphate <=> Glycerone phosphate + D-Glyceraldehyde 3-phosphate (R01068, EC 4.1.2.13). Catalysed by fructose-bisphosphate aldolase, class I: fda (PATL70BA_0194); fructose-bisphosphate aldolase, class II: fbaA (PATL70BA_0638).

Further reactions:
- 2-Dehydro-3-deoxy-6-phospho-D-gluconate <=> D-Glyceraldehyde 3-phosphate + Pyruvate (R05605, EC 4.1.2.14). Catalysed by 2-dehydro-3-deoxyphosphogluconate aldolase / (4S)-4-hydroxy-2-oxoglutarate aldolase: kdgA (PATL70BA_0655).
- D-Ribose 5-phosphate <=> 5-Phospho-alpha-D-ribose 1-diphosphate. ATP + D-Ribose 5-phosphate <=> AMP + 5-Phospho-alpha-D-ribose 1-diphosphate (R01049, EC 2.7.6.1). Catalysed by ribose-phosphate pyrophosphokinase: prs (PATL70BA_1681).
- D-Glyceraldehyde => D-Glycerate. D-Glyceraldehyde + H2O + Oxidized ferredoxin <=> D-Glycerate + H+ + Reduced ferredoxin (R08571, EC 1.2.7.5). Catalysed by aldehyde:ferredoxin oxidoreductase: aor (PATL70BA_0751).
- 2-Dehydro-3-deoxy-D-gluconate => 2-Dehydro-3-deoxy-6-phospho-D-gluconate. ATP + 2-Dehydro-3-deoxy-D-gluconate <=> ADP + 2-Dehydro-3-deoxy-6-phospho-D-gluconate (R01541, EC 2.7.1.45). Catalysed by 2-dehydro-3-deoxygluconokinase: PATL70BA_0654.
- D-Fructose 6-phosphate <=> D-Fructose 1,6-bisphosphate. Diphosphate + D-Fructose 6-phosphate <=> Orthophosphate + D-Fructose 1,6-bisphosphate (R00764, EC 2.7.1.90). Catalysed by ATP-dependent phosphofructokinase / diphosphate-dependent phosphofructokinase: pfp, pfkA.
- D-Fructose 1,6-bisphosphate => D-Fructose 6-phosphate. D-Fructose 1,6-bisphosphate + H2O <=> D-Fructose 6-phosphate + Orthophosphate (R00762, EC 3.1.3.11). Catalysed by fructose-1,6-bisphosphatase III: fbp (PATL70BA_2898).
- alpha-D-Glucose 6-phosphate <=> beta-D-Fructose 6-phosphate (R02740, EC 5.3.1.9). Catalysed by glucose-6-phosphate isomerase: pgi.
- D-Glycerate => 2-Phospho-D-glycerate. D-Glycerate + ATP <=> 2-Phospho-D-glycerate + ADP (R08572, EC 2.7.1.165). Catalysed by glycerate 2-kinase: PATL70BA_2265.
- D-Ribose <=> D-Ribose 5-phosphate. ATP + D-Ribose <=> ADP + D-Ribose 5-phosphate (R01051, EC 2.7.1.15). Catalysed by ribokinase: rbsK (PATL70BA_0876), rbsK (PATL70BA_1903), rbsK (PATL70BA_2153), PATL70BA_2448.
- alpha-D-Ribose 1-phosphate <=> D-Ribose 5-phosphate (R01057, EC 5.4.2.2). Catalysed by phosphoglucomutase: pgcA (PATL70BA_1642), pgcA (PATL70BA_2235).
- 2-Deoxy-D-ribose 5-phosphate <=> D-Glyceraldehyde 3-phosphate. 2-Deoxy-D-ribose 5-phosphate <=> D-Glyceraldehyde 3-phosphate + Acetaldehyde (R01066, EC 4.1.2.4). Catalysed by deoxyribose-phosphate aldolase: deoC (PATL70BA_0877), deoC (PATL70BA_0967).
- Deoxyribose <=> 2-Deoxy-D-ribose 5-phosphate. 2-Deoxy-D-ribose 5-phosphate + ADP <=> Deoxyribose + ATP (R02750, EC 2.7.1.15). Catalysed by ribokinase: rbsK, PATL70BA_2448.

Modules complete in this genome:
- Glucuronate degradation, glucuronate => pyruvate + glyceraldehyde-3P (M00061)
- PRPP biosynthesis, ribose-5P => PRPP (M00005)
- Pentose phosphate pathway, non-oxidative phase, fructose-6P => ribose-5P (M00007)
- Galacturonate degradation, bacteria, galacturonate => pyruvate + glyceraldehyde-3P (M00631)
